Organism: Candidatus Lokiarchaeum ossiferum, genome GCA_025839675.1 (Asgardarchaeota); 3 of 4 orthologous groups of one pathway present.

- SerA, Phosphoglycerate dehydrogenase (COG0111; EC 1.1.1.95): NEF87_000121 (UYP43836.1, 316 aa), NEF87_002044 (UYP45759.1, 325 aa), NEF87_003042 (UYP46757.1, 345 aa), NEF87_003693 (UYP47408.1, 342 aa)
  (2R)-3-phosphoglycerate + NAD(+) = 3-phosphooxypyruvate + NADH + H(+)
- SerB, Phosphoserine phosphatase (COG0560; EC 3.1.3.3): NEF87_004707 (UYP48422.1, 199 aa)
  (1) O-phospho-L-serine + H2O = L-serine + phosphate. (2) O-phospho-D-serine + H2O = D-serine + phosphate
- GlyA, Glycine/serine hydroxymethyltransferase (COG0112; EC 2.1.2.1): NEF87_002112 (UYP45827.1, 425 aa), NEF87_004047 (UYP47762.1, 436 aa)
  (6R)-5,10-methylene-5,6,7,8-tetrahydrofolate + glycine + H2O = (6S)-5,6,7,8-tetrahydrofolate + L-serine
Not found in this genome: SerC (COG1932)

Pathway or system: Serine biosynthesis.
